EMBL GEMs Pseudomonas jinjuensis JCM 21621: Transport, extracellular
Organism: Pseudomonas jinjuensis JCM 21621
49 reactions and 34 genes.
The model file names no subsystems; reactions are grouped by the subsystem or pathway that their identifiers have in BiGG, VMH, KEGG or MetaCyc, so a group may be only a fragment of its pathway.

1. 4 aminobutyrate reversible transport in via proton symport (ABUTt2r)
   4-Aminobutanoate [extracellular space] + H+ [extracellular space] <-> 4-Aminobutanoate [cytosol] + H+ [cytosol]
   Genes: WP_084313240.1

2. Acetaldehyde reversible transport (ACALDt)
   Acetaldehyde [extracellular space] <-> Acetaldehyde [cytosol]
   Genes: none (spontaneous)

3. Adenine transport in via proton symport (ADEt2)
   Adenine [extracellular space] + H+ [extracellular space] -> Adenine [cytosol] + H+ [cytosol]
   Genes: WP_084311686.1

4. 2 oxoglutarate reversible transport via symport (AKGt2r)
   2-Oxoglutarate [extracellular space] + H+ [extracellular space] <-> 2-Oxoglutarate [cytosol] + H+ [cytosol]
   Genes: WP_084313214.1

5. L alanine reversible transport via proton symport (ALAt2r)
   L-Alanine [extracellular space] + H+ [extracellular space] <-> L-Alanine [cytosol] + H+ [cytosol]
   Genes: WP_084310043.1

6. L arganine reversible transport via proton symport (ARGt2r)
   L-Arginine [extracellular space] + H+ [extracellular space] -> L-Arginine [cytosol] + H+ [cytosol]
   Genes: WP_084310685.1 or WP_084312015.1

7. ARGtiDF (ARGt5r)
   L-Arginine [extracellular space] <-> L-Arginine [cytosol]
   Genes: WP_084314313.1

8. Aspartate transport via proton symport (2 H) (ASPt2_2)
   L-Aspartate [extracellular space] + 2 H+ [extracellular space] -> L-Aspartate [cytosol] + 2 H+ [cytosol]
   Genes: WP_084310771.1

9. Butyrate transport via proton symport, reversible (BUTt2r)
   Butyrate (n-C4:0) [extracellular space] + H+ [extracellular space] <-> Butyrate (n-C4:0) [cytosol] + H+ [cytosol]

10. Benzoate transport (diffusion) (BZt)
   Benzoate [extracellular space] <-> Benzoate [cytosol]
   Genes: none (spontaneous)

11. Lysine/Cadaverine antiporter (CADVt)
   1,5-Diaminopentane [cytosol] + H+ [extracellular space] + L-Lysine [extracellular space] -> H+ [cytosol] + L-Lysine [cytosol] + 1,5-Diaminopentane [extracellular space]

12. LYStiDF (LYSt5r)
   L-Lysine [extracellular space] <-> L-Lysine [cytosol]
   Genes: WP_084314313.1

13. Choline transport via proton symport (CHLt2)
   Choline [extracellular space] + H+ [extracellular space] <-> Choline [cytosol] + H+ [cytosol]
   Genes: WP_084310611.1 or WP_090416047.1

14. CO2 transporter via diffusion (CO2t)
   CO2 [extracellular space] <-> CO2 [cytosol]
   Genes: none (spontaneous)

15. Deoxyadenosine transport in via proton symport (DADNt2)
   Deoxyadenosine [extracellular space] + H+ [extracellular space] -> Deoxyadenosine [cytosol] + H+ [cytosol]
   Genes: WP_084311916.1

16. D lactate transport via proton symport (D_LACt2)
   H+ [extracellular space] + D-Lactate [extracellular space] <-> H+ [cytosol] + D-Lactate [cytosol]
   Genes: WP_084312597.1

17. Ethanolamine transport via diffusion  extracellular (ETHAt)
   Ethanolamine [extracellular space] <-> Ethanolamine [cytosol]

18. Fumarate transport via proton symport (2 H) (FUMt2_2)
   Fumarate [extracellular space] + 2 H+ [extracellular space] -> Fumarate [cytosol] + 2 H+ [cytosol]
   Genes: WP_084310771.1

19. D-glucose transport in via proton symport (GLCt2)
   D-Glucose [extracellular space] + H+ [extracellular space] -> D-Glucose [cytosol] + H+ [cytosol]
   Genes: WP_084311043.1

20. Glyceraldehyde facilitated diffusion (GLYALDt)
   D-Glyceraldehyde [extracellular space] <-> D-Glyceraldehyde [cytosol]
   Genes: WP_084311866.1

21. Glycolate transport via proton symport, reversible (GLYCLTt2r)
   Glycolate [extracellular space] + H+ [extracellular space] <-> Glycolate [cytosol] + H+ [cytosol]
   Genes: WP_084312597.1

22. Glycerol transport via channel (GLYCt)
   Glycerol [cytosol] <-> Glycerol [extracellular space]
   Genes: WP_084311866.1

23. Glycine reversible transport via proton symport (GLYt2r)
   Glycine [extracellular space] + H+ [extracellular space] <-> Glycine [cytosol] + H+ [cytosol]
   Genes: WP_084310043.1 or WP_090416047.1

24. Guanosine transport in via proton symport (GSNt2)
   Guanosine [extracellular space] + H+ [extracellular space] -> Guanosine [cytosol] + H+ [cytosol]
   Genes: WP_084311916.1

25. Guanine reversible transport via proton symport (GUAt2r)
   Guanine [extracellular space] + H+ [extracellular space] -> Guanine [cytosol] + H+ [cytosol]
   Genes: WP_084311686.1

26. H2O transport via diffusion (H2Ot)
   H2O [extracellular space] <-> H2O [cytosol]
   Genes: none (spontaneous)

27. H2St
   Hydrogen sulfide [extracellular space] <-> Hydrogen sulfide [cytosol]
   Genes: none (spontaneous)

28. Potassium reversible transport  via proton symport (Kt2r)
   H+ [extracellular space] + Potassium [extracellular space] -> H+ [cytosol] + Potassium [cytosol]
   Genes: WP_084311484.1 or WP_084311993.1 or WP_084313094.1

29. Lactose transport via proton symport (LCTSt)
   H+ [extracellular space] + Lactose [extracellular space] <-> H+ [cytosol] + Lactose [cytosol]

30. L lactate reversible transport via proton symport (L_LACt2r)
   H+ [extracellular space] + L-Lactate [extracellular space] <-> H+ [cytosol] + L-Lactate [cytosol]
   Genes: WP_084312597.1

31. L lysine reversible transport via proton symport (LYSt2r)
   H+ [extracellular space] + L-Lysine [extracellular space] -> H+ [cytosol] + L-Lysine [cytosol]
   Genes: WP_084309622.1

32. Malate transport via proton symport (2 H) (MALt2_2)
   2 H+ [extracellular space] + L-Malate [extracellular space] -> 2 H+ [cytosol] + L-Malate [cytosol]
   Genes: WP_084310771.1

33. Maltopentaose transport via ABC system (MALTPTabc)
   ATP [cytosol] + H2O [cytosol] + Maltopentaose [extracellular space] -> ADP [cytosol] + H+ [cytosol] + Maltopentaose [cytosol] + Phosphate [cytosol]

34. Sodium proton antiporter  HNA is 11 (NAt3_1)
   Sodium [cytosol] + H+ [extracellular space] -> H+ [cytosol] + Sodium [extracellular space]
   Genes: WP_084311560.1 or WP_084313723.1 or WP_084313724.1 or WP_084313725.1 or WP_084313726.1 or WP_084313728.1

35. Ammonia reversible transport (NH4t)
   Ammonium [extracellular space] <-> Ammonium [cytosol]
   Genes: none (spontaneous)

36. NO transport (diffusion) (NOt)
   Nitric oxide [extracellular space] <-> Nitric oxide [cytosol]

37. O2 transport  diffusion (O2t)
   O2 [extracellular space] <-> O2 [cytosol]
   Genes: none (spontaneous)

38. Ornithine transport via diffusion (ORNt)
   Ornithine [extracellular space] <-> Ornithine [cytosol]
   Genes: WP_084314313.1

39. Phosphate reversible transport via symport (PIt2r)
   H+ [extracellular space] + Phosphate [extracellular space] <-> H+ [cytosol] + Phosphate [cytosol]
   Genes: WP_084309474.1

40. L proline reversible transport via proton symport (PROt2r)
   H+ [extracellular space] + L-Proline [extracellular space] <-> H+ [cytosol] + L-Proline [cytosol]
   Genes: WP_084309606.1 or WP_084312065.1 or WP_084313212.1 or WP_084314803.1

41. Na+/Proline-L symporter (PROt4)
   Sodium [extracellular space] + L-Proline [extracellular space] -> Sodium [cytosol] + L-Proline [cytosol]
   Genes: WP_084309606.1 or WP_084313212.1 or WP_084314798.1

42. L-serine via sodium symport (SERt4)
   Sodium [extracellular space] + L-Serine [extracellular space] -> Sodium [cytosol] + L-Serine [cytosol]
   Genes: WP_084310945.1

43. SO4t4 2 (SO4t4_2)
   2 Sodium [extracellular space] + Sulfate [extracellular space] -> 2 Sodium [cytosol] + Sulfate [cytosol]
   Genes: WP_084309586.1

44. Spermidine transport out via proton antiport (SPMDt3)
   Spermidine [cytosol] + H+ [extracellular space] -> H+ [cytosol] + Spermidine [extracellular space]
   Genes: WP_084313367.1

45. Succinate transport via proton symport (2 H) (SUCCt2_2)
   2 H+ [extracellular space] + Succinate [extracellular space] -> 2 H+ [cytosol] + Succinate [cytosol]
   Genes: WP_084310771.1

46. L-threonine  via sodium symport (THRt4)
   Sodium [extracellular space] + L-Threonine [extracellular space] -> Sodium [cytosol] + L-Threonine [cytosol]
   Genes: WP_084310945.1

47. Uracil transport via facilated diffusion (URAt)
   Uracil [extracellular space] <-> Uracil [cytosol]
   Genes: WP_084314554.1

48. Urea transport via facilitate diffusion (UREAt)
   Urea [extracellular space] <-> Urea [cytosol]
   Genes: WP_084311866.1

49. Xanthosine transport in via proton symport (XTSNt2)
   H+ [extracellular space] + Xanthosine [extracellular space] <-> H+ [cytosol] + Xanthosine [cytosol]
   Genes: WP_084311916.1

Genes: WP_084313240.1, WP_084311686.1, WP_084313214.1, WP_084310043.1, WP_084310685.1, WP_084312015.1, WP_084314313.1, WP_084310771.1, WP_084310611.1, WP_090416047.1, WP_084311916.1, WP_084312597.1, WP_084311043.1, WP_084311866.1, WP_084311484.1, WP_084311993.1, WP_084313094.1, WP_084309622.1, WP_084311560.1, WP_084313723.1, WP_084313724.1, WP_084313725.1, WP_084313726.1, WP_084313728.1, WP_084309474.1, WP_084309606.1, WP_084312065.1, WP_084313212.1, WP_084314803.1, WP_084314798.1, WP_084310945.1, WP_084309586.1, WP_084313367.1, WP_084314554.1